Organism: Punica granatum
Source: MapMan bin assignment (PLAZA 5.0)

Genes assigned to this bin (5):
PGR142G2193, PGR031G2740, PGR042G1187, PGR042G2805, PGR004G2744

MapMan bin: Solute transport > channels > VIC superfamily > voltage-gated potassium cation channel (TPK/KCO)
Identifier: 24.3.2.3
Parent bin: Solute transport > channels > VIC superfamily
